A KEGG organism pathway
Organism: Salinicoccus halodurans (Prokaryotes > Bacteria > Bacilli > Salinicoccus)
Derived from the reference map by orthology, which does not show that the pathway is active here.

## Interactions and regulation (reference wiring, genes placed by orthology)
- Key: -> activation, -| inhibition, => induced expression, =| repressed expression, --- binding, -+- dissociation, ..> indirect effect, -/- lost interaction, ... state change.
- AAT16_05095 [ptsI] -> AAT16_05090 [ptsH] (phosphorylation)
- AAT16_05090 [ptsH] -> AAT16_07645 [crr]; AAT16_04260 [nagE]/AAT16_10380 [nagE]; the complex of AAT16_04425 [malX] + AAT16_07645 [crr]; AAT16_10580 [scrA]/AAT16_12310 [scrA]; AAT16_10955 [bglF]; the complex of AAT16_13870 [treB] + AAT16_07645 [crr]; the complex of AAT16_12840 [celB] + AAT16_12835 [celA] + celC; AAT16_12005 [cmtB]/AAT16_11995 [mtlA]; the complex of AAT16_12470 [srlE] + AAT16_12465 [srlB] + srlA; the complex of AAT16_04195 [gatB]/AAT16_12530 [gatB] + gatC/AAT16_04200 [gatC] + AAT16_04190 [gatA]/AAT16_12535 [gatA]; AAT16_12175 [ptsG]; AAT16_12880 [manP] (phosphorylation)
- AAT16_07645 [crr] is linked to D-Glucose 6-phosphate (relation type not given)
- AAT16_12175 [ptsG] is linked to D-Glucose 6-phosphate (relation type not given)
- AAT16_04260 [nagE]/AAT16_10380 [nagE] is linked to N-Acetyl-D-glucosamine 6-phosphate (relation type not given)
- The complex of AAT16_04425 [malX] + AAT16_07645 [crr] is linked to Maltose 6'-phosphate/D-Glucose 6-phosphate (relation type not given)
- AAT16_10955 [bglF] is linked to Arbutin 6-phosphate/Salicin 6-phosphate (relation type not given)
- AAT16_10580 [scrA]/AAT16_12310 [scrA] is linked to Sucrose 6-phosphate (relation type not given)
- AAT16_07645 [crr] is linked to Arbutin 6-phosphate/Salicin 6-phosphate/6-Phospho-beta-D-glucosyl-(1,4)-D-glucose (relation type not given)
- AAT16_07645 [crr] is linked to N-Acetylmuramic acid 6-phosphate (relation type not given)
- The complex of AAT16_13870 [treB] + AAT16_07645 [crr] is linked to alpha,alpha'-Trehalose 6-phosphate (relation type not given)
- The complex of AAT16_04195 [gatB]/AAT16_12530 [gatB] + gatC/AAT16_04200 [gatC] + AAT16_04190 [gatA]/AAT16_12535 [gatA] is linked to Galactitol 1-phosphate (relation type not given)
- The complex of AAT16_12470 [srlE] + AAT16_12465 [srlB] + srlA is linked to Sorbitol 6-phosphate (relation type not given)
- AAT16_12880 [manP] -> D-Mannose 6-phosphate (phosphorylation)
- AAT16_12005 [cmtB]/AAT16_11995 [mtlA] is linked to D-Mannitol 1-phosphate (relation type not given)
- The complex of AAT16_12840 [celB] + AAT16_12835 [celA] + celC is linked to N,N'-Diacetylchitobiose 6'-phosphate/6-Phospho-beta-D-glucosyl-(1,4)-D-glucose (relation type not given)
- AAT16_05090 [ptsH] -> AAT16_06790 [fruA] (phosphorylation)
- D-Glucose is linked to AAT16_07645 [crr] (relation type not given)
- AAT16_06785 [fruK] is linked to beta-D-Fructose 1,6-bisphosphate (relation type not given)
- N-Acetyl-D-glucosamine is linked to AAT16_04260 [nagE]/AAT16_10380 [nagE] (relation type not given)
- Maltose/D-Glucose is linked to the complex of AAT16_04425 [malX] + AAT16_07645 [crr] (relation type not given)
- D-Glucose/D-Glucoside is linked to AAT16_12175 [ptsG] (relation type not given)
- Sucrose is linked to AAT16_10580 [scrA]/AAT16_12310 [scrA] (relation type not given)
- Arbutin/Salicin is linked to AAT16_10955 [bglF] (relation type not given)
- Arbutin/Salicin/Cellobiose is linked to AAT16_07645 [crr] (relation type not given)
- alpha,alpha-Trehalose is linked to the complex of AAT16_13870 [treB] + AAT16_07645 [crr] (relation type not given)
- N-Acetylmuramate is linked to AAT16_07645 [crr] (relation type not given)
- D-Sorbitol is linked to the complex of AAT16_12470 [srlE] + AAT16_12465 [srlB] + srlA (relation type not given)
- Galactitol is linked to the complex of AAT16_04195 [gatB]/AAT16_12530 [gatB] + gatC/AAT16_04200 [gatC] + AAT16_04190 [gatA]/AAT16_12535 [gatA] (relation type not given)
- Mannitol is linked to AAT16_12005 [cmtB]/AAT16_11995 [mtlA] (relation type not given)
- D-Mannose -> AAT16_12880 [manP] (phosphorylation)
- Cellobiose/Chitobiose is linked to the complex of AAT16_12840 [celB] + AAT16_12835 [celA] + celC (relation type not given)

## Genes
- AAT16_05095: phosphoenolpyruvate-protein phosphotransferase [K08483; EC 2.7.3.9]
- AAT16_05090: phosphocarrier protein HPr [K02784]
- AAT16_12175: PTS system glucose-specific transporter subunit IICBA [K20118; EC 2.7.1.199]
- AAT16_07645: PTS glucose transporter subunit IIA [K02777; EC 2.7.1.-]
- AAT16_04260: PTS acetylglucosamine transporter subunit IIB [K02804; EC 2.7.1.193]
- AAT16_10380: PTS glucose transporter subunit IIBC [K02804; EC 2.7.1.193]
- AAT16_04425: PTS glucose transporter subunit IIB [K02791; EC 2.7.1.199, 2.7.1.208]
- AAT16_10580: PTS sugar transporter subunit IIA [K02810; EC 2.7.1.211]
- AAT16_12310: PTS sugar transporter subunit IIC [K02810; EC 2.7.1.211]
- AAT16_10955: hypothetical protein [K02757; EC 2.7.1.-]
- AAT16_11940: PTS alpha-glucoside transporter subunit IIBC [K02750; EC 2.7.1.208, 2.7.1.-]
- AAT16_13870: trehalose permease IIC protein [K02819; EC 2.7.1.201]
- AAT16_12880: PTS mannose transporter subunit IIABC [K25814; EC 2.7.1.191]
- AAT16_12005: PTS mannitol transporter subunit IIA [K02798; EC 2.7.1.197]
- AAT16_11995: PTS mannitol transferase subunit IIB [K02800; EC 2.7.1.197]
- celC (AAT16_12845): PTS system cellobiose-specific transporter subunit IIA [K02759; EC 2.7.1.196, 2.7.1.205]
- AAT16_12835: PTS mannose transporter subunit IIB [K02760; EC 2.7.1.196, 2.7.1.205]
- AAT16_12840: oligo-beta-mannoside permease IIC protein [K02761]
- AAT16_12465: PTS sorbitol transporter subunit IIA [K02781; EC 2.7.1.198]
- AAT16_12470: PTS sorbitol transporter subunit IIB [K02782; EC 2.7.1.198]
- srlA (AAT16_12475): PTS system glucitol/sorbitol-specific transporter subunit IIC [K02783]
- AAT16_04190: hypothetical protein [K02773; EC 2.7.1.200]
- AAT16_12535: PTS sugar transporter subunit IIA [K02773; EC 2.7.1.200]
- AAT16_04195: PTS galactitol transporter subunit IIB [K02774; EC 2.7.1.200]
- AAT16_12530: PTS galactitol transporter subunit IIB [K02774; EC 2.7.1.200]
- AAT16_04200: PTS galactitol transporter subunit IIC [K02775]
- gatC (AAT16_12525): PTS system galactitol-specific transporter subunit IIC [K02775]
- AAT16_06790: PTS fructose transporter subunit IIA [K02770; EC 2.7.1.202]
- AAT16_06785: hypothetical protein [K00882; EC 2.7.1.56]

Name of this pathway: Phosphotransferase system (PTS) - Salinicoccus halodurans
KEGG pathway shv02060
Class: Environmental Information Processing > Membrane transport
